MapMan bin: Protein translocation > nucleus > nucleocytoplasmic transport > cargo receptor activities > import karyopherin (KA120)
Species: Olea europaea
Database: MapMan bin assignment (PLAZA 5.0)
Identifier: 23.5.1.2.7
Parent bin: Protein translocation > nucleus > nucleocytoplasmic transport > cargo receptor activities

Genes assigned to this bin (2):
- Oeu033576.1
- Oeu063393.2
